Organism: Amborella trichopoda
Source: MapMan bin assignment (PLAZA 5.0)

Genes assigned to this bin (1):
- ATR0697G227

MapMan bin: Carbohydrate metabolism > sucrose metabolism > biosynthesis > sucrose-phosphate phosphatase
Identifier: 3.1.2.8
Parent bin: Carbohydrate metabolism > sucrose metabolism > biosynthesis
